Organism: Rugosibacter aromaticivorans Ca6, genome GCF_000934545.1 (Betaproteobacteria); 7 of 8 orthologous groups of one pathway present.

- PlsC, 1-acyl-sn-glycerol-3-phosphate acyltransferase (COG0204; EC 2.3.1.51): PG1C_RS01555 (WP_202635696.1, 294 aa), PG1C_RS07230 (WP_202636834.1, 255 aa)
  a 1-acyl-sn-glycero-3-phosphate + an acyl-CoA = a 1,2-diacyl-sn-glycero-3-phosphate + CoA
- CdsA, CDP-diglyceride synthetase (COG0575; EC 2.7.7.41): PG1C_RS06740 (WP_202636688.1, 266 aa)
  a 1,2-diacyl-sn-glycero-3-phosphate + CTP + H(+) = a CDP-1,2-diacyl-sn-glycerol + diphosphate
- Cls, Phosphatidylserine/phosphatidylglycerophosphate/cardiolipin synthase (COG1502; EC 2.7.8.8): PG1C_RS01495 (WP_202635687.1, 396 aa), PG1C_RS06340 (WP_202636543.1, 533 aa), PG1C_RS07390 (WP_202634192.1, 202 aa)
  a CDP-1,2-diacyl-sn-glycerol + L-serine = a 1,2-diacyl-sn-glycero-3-phospho-L-serine + CMP + H(+)
- Psd, Phosphatidylserine decarboxylase (COG0688; EC 4.1.1.65): PG1C_RS03870 (WP_202636099.1, 214 aa)
  a 1,2-diacyl-sn-glycero-3-phospho-L-serine + H(+) = a 1,2-diacyl-sn-glycero-3-phosphoethanolamine + CO2
- PgsA, Phosphatidylglycerophosphate synthase (COG0558; EC 2.7.8.5): PG1C_RS02785 (WP_202635913.1, 187 aa)
  a CDP-1,2-diacyl-sn-glycerol + sn-glycerol 3-phosphate = a 1,2-diacyl-sn-glycero-3-phospho-(1'-sn-glycero-3'-phosphate) + CMP + H(+)
- PgpA, Phosphatidylglycerophosphatase A (COG1267; EC 3.1.3.27): PG1C_RS01250 (WP_202635643.1, 167 aa)
  a 1,2-diacyl-sn-glycero-3-phospho-(1'-sn-glycero-3'-phosphate) + H2O = a 1,2-diacyl-sn-glycero-3-phospho-(1'-sn-glycerol) + phosphate
- PgpB, Membrane-associated phospholipid phosphatase (COG0671; EC 3.1.3.27): PG1C_RS10115 (WP_105934542.1, 364 aa)
  a 1,2-diacyl-sn-glycero-3-phospho-(1'-sn-glycero-3'-phosphate) + H2O = a 1,2-diacyl-sn-glycero-3-phospho-(1'-sn-glycerol) + phosphate
Not found in this genome: PlsB (COG2937)

Pathway or system: Phospholipid biosynthesis.
